# Nitrogen metabolism - Nocardia sputorum
KEGG pathway nspu00910
Organism: Nocardia sputorum (Prokaryotes > Bacteria > Actinomycetota > Nocardia)
Projected from a reference pathway through KEGG orthologs, so not all of it need apply to this organism.
Class: Metabolism > Energy metabolism

[Dissimilatory nitrate reduction, nitrate => ammonia (module M00530, complete in this genome)]
1) Nitrate => Nitrite. Nitrite + Acceptor + H2O <=> Nitrate + Reduced acceptor (R00798, EC 1.7.99.-). Catalysed by nitrate reductase / nitrite oxidoreductase, alpha subunit: IFM12276_10440; nitrate reductase / nitrite oxidoreductase, beta subunit: narH (IFM12276_10430); nitrate reductase gamma subunit: IFM12276_10410. Alternatively: Nitrate + Hydroquinone <=> Nitrite + Quinone + H2O (R09497, EC 1.7.5.1). Catalysed by nitrate reductase / nitrite oxidoreductase, alpha subunit: IFM12276_10440; nitrate reductase / nitrite oxidoreductase, beta subunit: narH; nitrate reductase gamma subunit: IFM12276_10410.
2) Nitrite => Ammonia. Ammonia + 3 NAD+ + 2 H2O <=> Nitrite + 3 NADH + 3 H+ (R00787, EC 1.7.1.15). Catalysed by nitrite reductase (NADH) large subunit: IFM12276_10120; nitrite reductase (NADH) small subunit: IFM12276_10130.

[Further reactions]
Ammonia => L-Glutamine. ATP + L-Glutamate + Ammonia <=> ADP + Orthophosphate + L-Glutamine (R00253, EC 6.3.1.2). Catalysed by glutamine synthetase: glnA4-1 (IFM12276_12490), IFM12276_45600, glnA2 (IFM12276_45790), IFM12276_48360.
L-Glutamate <=> Ammonia. L-Glutamate + NAD+ + H2O <=> 2-Oxoglutarate + Ammonia + NADH + H+ (R00243, EC 1.4.1.2). Catalysed by glutamate dehydrogenase: gdh (IFM12276_49070), IFM12276_49720.
L-Glutamate <=> Ammonia. L-Glutamate + NADP+ + H2O <=> 2-Oxoglutarate + Ammonia + NADPH + H+ (R00248, EC 1.4.1.13). Catalysed by glutamate synthase (NADPH) large chain: IFM12276_64450; glutamate synthase (NADPH) small chain: gltD (IFM12276_64460).
L-Glutamine => L-Glutamate. 2 L-Glutamate + NADP+ <=> L-Glutamine + 2-Oxoglutarate + NADPH + H+ (R00114, EC 1.4.1.13). Catalysed by glutamate synthase (NADPH) large chain: IFM12276_64450; glutamate synthase (NADPH) small chain: gltD.
CO2 => HCO3-. HCO3- + H+ <=> CO2 + H2O (R10092, EC 4.2.1.1). Catalysed by carbonic anhydrase: cynT (IFM12276_01190), IFM12276_18540, IFM12276_18560, IFM12276_22740, IFM12276_43230; carbonic anhydrase: IFM12276_36840.
2-Nitropropane => Nitrite. Ethylnitronate + Oxygen + Reduced FMN <=> Acetaldehyde + Nitrite + FMN + H2O (R00025, EC 1.13.12.16). Catalysed by nitronate monooxygenase: IFM12276_26130, IFM12276_56070.

[Other genes on the map]
IFM12276_10080: MFS transporter [K02575]
IFM12276_10110: putative integral membrane nitrite extrusion protein NarK3 [K02575]

[Modules complete in this genome]
Dissimilatory nitrate reduction, nitrate => ammonia (M00530)
